MapMan bin: Nucleotide metabolism > purines > extracellular ATP > adenosine proton symporter (ENT3)
Species: Vanilla planifolia
Database: MapMan bin assignment (PLAZA 5.0)
Identifier: 6.1.6.3
Parent bin: Nucleotide metabolism > purines > extracellular ATP

Genes assigned to this bin (7):
- HPP92_012368
- HPP92_015974
- HPP92_012366
- HPP92_001797
- HPP92_012365
- HPP92_000910
- HPP92_000916
